A KEGG organism pathway
Organism: Rhizobium binxianense (Prokaryotes > Bacteria > Alphaproteobacteria > Rhizobium)
Genes are placed on KEGG's reference pathway by orthology. The organism may not use every step.

## Reactions
* Succinate + Quinone => Fumarate + Hydroquinone. Quinone + Succinate <=> Hydroquinone + Fumarate (R02164, EC 1.3.5.1). Catalysed by succinate dehydrogenase flavoprotein subunit: sdhA (PO860_19060); succinate dehydrogenase iron-sulfur subunit: PO860_19055; succinate dehydrogenase cytochrome b subunit: sdhC (PO860_19070); succinate dehydrogenase membrane anchor subunit: sdhD (PO860_19065).
* Ubiquinone + NADH + H+ => Ubiquinol + NAD+. Ubiquinone + NADH + H+ + 4 H+ <=> Ubiquinol + NAD+ + 4 H+ (R11945, EC 7.1.1.2). Catalysed by NADH-quinone oxidoreductase subunit A: PO860_06215; NADH-quinone oxidoreductase subunit B: PO860_06220; NADH-quinone oxidoreductase subunit C: PO860_06225; NADH-quinone oxidoreductase subunit D: PO860_06235; NADH-quinone oxidoreductase subunit E: PO860_06245, PO860_06255; NADH-quinone oxidoreductase subunit F: nuoF (PO860_06250); NADH-quinone oxidoreductase subunit G: nuoG (PO860_06260); NADH-quinone oxidoreductase subunit H: nuoH (PO860_06265); NADH-quinone oxidoreductase subunit I: nuoI (PO860_06270); NADH-quinone oxidoreductase subunit J: PO860_06275; NADH-quinone oxidoreductase subunit K: nuoK (PO860_06280); NADH-quinone oxidoreductase subunit L: nuoL (PO860_06285); NADH-quinone oxidoreductase subunit M: PO860_06290; NADH-quinone oxidoreductase subunit N: nuoN (PO860_06295).

## Other genes on the map
* PO860_12600: NAD(P)/FAD-dependent oxidoreductase [K03885; EC 1.6.5.9]
* petA (PO860_14440): (GenBank) ubiquinol-cytochrome c reductase iron-sulfur subunit [K00411; EC 7.1.1.8]
* PO860_14435: cytochrome b N-terminal domain-containing protein [K00412]
* PO860_14430: cytochrome c1 [K00413]
* PO860_03010: heme o synthase [K02257; EC 2.5.1.141]
* PO860_11885: cytochrome C oxidase subunit IV family protein [K02277; EC 7.1.1.9]
* PO860_03025: cytochrome c oxidase subunit 3 [K02276; EC 7.1.1.9]
* PO860_11890: heme-copper oxidase subunit III family protein [K02276; EC 7.1.1.9]
* PO860_11895: cytochrome c oxidase subunit 3 [K02276; EC 7.1.1.9]
* ctaD (PO860_03005): (GenBank) cytochrome c oxidase subunit I [K02274; EC 7.1.1.9]
* ctaD (PO860_11900): (GenBank) cytochrome c oxidase subunit I [K02274; EC 7.1.1.9]
* coxB (PO860_03000): (GenBank) cytochrome c oxidase subunit II [K02275; EC 7.1.1.9]
* PO860_11905: cytochrome c oxidase subunit II [K02275; EC 7.1.1.9]
* PO860_03020: cytochrome c oxidase assembly protein [K02258]
* PO860_06025: COX15/CtaA family protein [K02259; EC 1.17.99.9]
* PO860_11910: cytochrome c family protein [K08738]
* PO860_20985: cytochrome c family protein [K08738]
* atpA (PO860_18935): (GenBank) F0F1 ATP synthase subunit alpha [K02111; EC 7.1.2.2, 7.2.2.1]
* atpD (PO860_18925): (GenBank) F0F1 ATP synthase subunit beta [K02112; EC 7.1.2.2, 7.2.2.1]
* PO860_18930: F0F1 ATP synthase subunit gamma [K02115]
* PO860_18940: F0F1 ATP synthase subunit delta [K02113]
* PO860_18915: F0F1 ATP synthase subunit epsilon [K02114]
* PO860_02595: F0F1 ATP synthase subunit A [K02108]
* PO860_02605: F0F1 ATP synthase subunit B [K02109]
* PO860_02610: F0F1 ATP synthase subunit B [K02109]
* PO860_02600: F0F1 ATP synthase subunit C [K02110]
* ppa (PO860_19150): (GenBank) inorganic diphosphatase [K01507; EC 3.6.1.1]
* PO860_05675: RNA degradosome polyphosphate kinase [K00937; EC 2.7.4.1]
* ppk2 (PO860_00830): (GenBank) polyphosphate kinase 2 [K22468; EC 2.7.4.34]
* ppk2 (PO860_11180): (GenBank) polyphosphate kinase 2 [K22468; EC 2.7.4.34]

This pathway is Oxidative phosphorylation - Rhizobium binxianense.
KEGG pathway rbin00190
Class: Metabolism > Energy metabolism

## Modules complete in this genome
* NADH:quinone oxidoreductase, prokaryotes (M00144)
* Succinate dehydrogenase, prokaryotes (M00149)
* Cytochrome bc1 complex respiratory unit (M00151)
* Cytochrome c oxidase, prokaryotes (M00155)
* F-type ATPase, prokaryotes and chloroplasts (M00157)
